# Flagellar assembly - Bradyrhizobium ottawaense
KEGG pathway bot02040
Organism: Bradyrhizobium ottawaense (Prokaryotes > Bacteria > Alphaproteobacteria > Bradyrhizobium)
Projected from a reference pathway through KEGG orthologs, so not all of it need apply to this organism.
Class: Cellular Processes > Cell motility

Genes:
- CIT37_20385: flagellar hook-basal body complex protein FliE [K02408]
- fliE (CIT37_25245): flagellar hook-basal body complex protein FliE [K02408]
- fliF (CIT37_20095): flagellar basal-body MS-ring/collar protein FliF [K02409]
- fliF (CIT37_20435): flagellar basal-body MS-ring/collar protein FliF [K02409]
- fliG (CIT37_20090): flagellar motor switch protein FliG [K02410]
- CIT37_20365: flagellar motor switch protein FliG [K02410]
- CIT37_20085: FliH/SctL family protein [K02411]
- fliI (CIT37_20330): flagellar protein export ATPase FliI [K02412; EC 7.4.2.8]
- fliI (CIT37_01970): flagellar protein export ATPase FliI [K02412; EC 7.4.2.8]
- fliJ (CIT37_01965): flagellar export protein FliJ [K02413]
- CIT37_20110: flagellar hook-length control protein FliK [K02414]
- CIT37_20415: flagellar basal body-associated FliL family protein [K02415]
- fliL (CIT37_25175): flagellar basal body-associated protein FliL [K02415]
- CIT37_20350: FliM/FliN family flagellar motor switch protein [K02416]
- fliM (CIT37_25180): flagellar motor switch protein FliM [K02416]
- fliN (CIT37_20080): flagellar motor switch protein FliN [K02417]
- fliN (CIT37_20360): flagellar motor switch protein FliN [K02417]
- CIT37_28055: FliM/FliN family flagellar motor switch protein [K02417]
- CIT37_25230: flagellar biosynthetic protein FliO [K02418]
- fliP (CIT37_20420): flagellar type III secretion system pore protein FliP [K02419]
- fliP (CIT37_25225): flagellar type III secretion system pore protein FliP [K02419]
- fliQ (CIT37_20495): flagellar biosynthesis protein FliQ [K02420]
- fliQ (CIT37_25250): flagellar biosynthesis protein FliQ [K02420]
- fliR (CIT37_20505): flagellar biosynthesis protein FliR [K02421]
- fliR (CIT37_25255): flagellar biosynthetic protein FliR [K02421]
- flhA (CIT37_01885): flagellar biosynthesis protein FlhA [K02400]
- flhA (CIT37_20500): flagellar biosynthesis protein FlhA [K02400]
- flhB (CIT37_20370): flagellar biosynthesis protein FlhB [K02401]
- flhB (CIT37_25260): flagellar biosynthesis protein FlhB [K02401]
- flgA (CIT37_20395): flagellar basal body P-ring formation chaperone FlgA [K02386]
- flgA (CIT37_25160): flagellar basal body P-ring formation chaperone FlgA [K02386]
- flgB (CIT37_20375): flagellar basal body rod protein FlgB [K02387]
- flgB (CIT37_25235): flagellar basal body rod protein FlgB [K02387]
- CIT37_37610: flagellar basal body protein [K02388]
- flgC (CIT37_20380): flagellar basal body rod protein FlgC [K02388]
- flgC (CIT37_25240): flagellar basal body rod protein FlgC [K02388]
- CIT37_20105: flagellar hook capping FlgD N-terminal domain-containing protein [K02389]
- flgD (CIT37_20490): flagellar hook assembly protein FlgD [K02389]
- CIT37_20465: flagellar hook protein FlgE [K02390]
- CIT37_25030: flagellar hook-basal body complex protein [K02390]
- flgF (CIT37_20335): flagellar basal-body rod protein FlgF [K02391]
- flgF (CIT37_25170): flagellar basal-body rod protein FlgF [K02391]
- flgG (CIT37_20390): flagellar basal-body rod protein FlgG [K02392]
- flgG (CIT37_25165): flagellar basal-body rod protein FlgG [K02392]
- flgH (CIT37_20410): flagellar basal body L-ring protein FlgH [K02393]
- flgH (CIT37_25155): flagellar basal body L-ring protein FlgH [K02393]
- flgI (CIT37_20400): flagellar basal body P-ring protein FlgI [K02394]
- CIT37_25110: flagellar basal body P-ring protein FlgI [K02394]
- CIT37_20515: rod-binding protein [K02395]
- flgJ (CIT37_25105): flagellar assembly peptidoglycan hydrolase FlgJ [K02395]
- flgK (CIT37_20470): flagellar hook-associated protein FlgK [K02396]
- flgK (CIT37_25035): flagellar hook-associated protein FlgK [K02396]
- CIT37_20475: flagellar hook-associated family protein [K02397]
- CIT37_25040: flagellar protein [K02397]
- CIT37_25075: DUF1522 domain-containing protein [K02406]
- CIT37_20425: flagellin [K02406]
- CIT37_20430: flagellin [K02406]
- CIT37_25080: DUF1522 domain-containing protein [K02406]
- CIT37_25070: DUF1522 domain-containing protein [K02406]
- CIT37_25085: DUF1522 domain-containing protein [K02406]
- motA (CIT37_20345): flagellar motor stator protein MotA [K02556]
- CIT37_34925: MotA/TolQ/ExbB proton channel family protein [K02556]
- CIT37_20445: MotB family protein [K02557]
- CIT37_34920: flagellar motor protein MotB [K02557]
- CIT37_05920: peptidoglycan -binding protein [K02557]
- CIT37_20450: chemotaxis protein [K10564]
- CIT37_20455: flagellar hook-length control protein FliK [K10565]
- rpoD (CIT37_18485): RNA polymerase sigma factor RpoD [K03086]
- rpoN (CIT37_10660): RNA polymerase factor sigma-54 [K03092]
- rpoN (CIT37_04120): RNA polymerase factor sigma-54 [K03092]
- CIT37_20075: sigma-54 dependent transcriptional regulator [K10943]
